One subsystem of KBase model GCF_001507665.1, a genome-scale metabolic model of Deinococcus actinosclerus: 11 reactions and 12 genes.
The model file names no subsystems; reactions are grouped by the subsystem or pathway that their identifiers have in BiGG, VMH, KEGG or MetaCyc, so a group may be only a fragment of its pathway.

1. Cadmium-translocating P-type ATPase, EC 3.6.3.3, 3.6.3.46, 3.A.3.-.-
   H2O [cytosol] + ATP [cytosol] + Cd2+ [cytosol] -> ADP [cytosol] + Phosphate [cytosol] + H+ [cytosol] + Cd2+ [extracellular space]
   Genes: AUC44_RS05135

2. FMNH2-dependent monooxygenase (sulfoacetate)
   O2 + FMNH2 + Sulfoacetate -> H2O + Glyoxalate + FMN + H+ + Sulfite  (cytosol)
   Genes: AUC44_RS05865

3. iron (II) transport via ABC system
   H2O [cytosol] + ATP [cytosol] + Fe2+ [extracellular space] -> ADP [cytosol] + Phosphate [cytosol] + H+ [cytosol] + Fe2+ [cytosol]
   Genes: AUC44_RS13195

4. phosphate-transporting ATPase, EC 3.6.3.27, 3.A.1.7.-, 7.3.2.1
   H2O [cytosol] + ATP [cytosol] + Phosphate [extracellular space] <-> ADP [cytosol] + 2 Phosphate [cytosol] + H+ [cytosol]
   Genes: AUC44_RS03850 and AUC44_RS03855

5. zinc transport via ABC system, EC 3.A.1.15.-, 7.2.2.s
   H2O [cytosol] + ATP [cytosol] + Zn2+ [extracellular space] -> ADP [cytosol] + Phosphate [cytosol] + Zn2+ [cytosol] + H+ [cytosol]
   Genes: AUC44_RS11355 and AUC44_RS11360 and AUC44_RS11365 and AUC44_RS03425

6. K(+)-importing ATPase, EC 3.6.3.10, 3.6.3.12, 7.2.2.d
   H2O [cytosol] + ATP [cytosol] + K+ [extracellular space] -> ADP [cytosol] + Phosphate [cytosol] + H+ [cytosol] + K+ [cytosol]
   Genes: AUC44_RS11195 or AUC44_RS11190 or AUC44_RS11200

7. FMN-dependent monooxygenase (taurine), EC 1.14.14.5
   O2 + Taurine + FMNH2 -> H2O + FMN + H+ + Sulfite + Aminoacetaldehyde  (cytosol)
   Genes: AUC44_RS05865

8. ATP phosphohydrolase (ferric-ion-transporting), EC 3.6.3.30, 7.2.2.e
   H2O [cytosol] + ATP [cytosol] + fe3 [extracellular space] -> ADP [cytosol] + Phosphate [cytosol] + H+ [cytosol] + fe3 [cytosol]

9. Mercury (Hg+2) ABC transporter
   H2O [cytosol] + ATP [cytosol] + Hg2+ [cytosol] -> ADP [cytosol] + Phosphate [cytosol] + H+ [cytosol] + Hg2+ [extracellular space]
   Genes: AUC44_RS05135

10. FMNH2-dependent monooxygenase (ethanesulfonate)
   O2 + FMNH2 + ethanesulfonate -> H2O + FMN + H+ + Acetaldehyde + Sulfite  (cytosol)
   Genes: AUC44_RS05865

11. FMNH2-dependent monooxygenase, EC 1.14.14.5
   O2 + FMNH2 + Isethionate -> H2O + FMN + H+ + Sulfite + Glycolaldehyde  (cytosol)
   Genes: AUC44_RS05865

Subsystem: Inorganic Ion Transport and Metabolism